EMBL GEMs Helicobacter bizzozeronii CIII 1: Central Metabolism
Organism: Helicobacter bizzozeronii CIII 1
3 reactions and 4 genes.
The model file names no subsystems; reactions are grouped by the subsystem or pathway that their identifiers have in BiGG, VMH, KEGG or MetaCyc, so a group may be only a fragment of its pathway.

1. Glycerol-3-phosphate dehydrogenase (FAD) (G3PD), EC 1.1.99.5
   FAD + Glycerol 3-phosphate => Dihydroxyacetone phosphate + FADH2  (cytosol)
   Genes: WP_013889796.1

2. Inositol 2-dehydrogenase (INS2D), EC 1.1.1.18
   Myo-Inositol + NAD+ => H+ + NADH + 2-Inosose  (cytosol)
   Genes: WP_013890270.1

3. 3-oxoacid CoA-transferase (Succinyl-CoA: acetoacetate) (OCOAT1), EC 2.8.3.5
   Acetoacetate + Succinyl-CoA => Acetoacetyl-CoA + Succinate  (cytosol)
   Genes: WP_006017766.1 or WP_013889550.1 or (WP_006017766.1 and WP_013889550.1)

Genes: WP_013889796.1, WP_013890270.1, WP_006017766.1, WP_013889550.1